Organism: Acerihabitans arboris. Proteins placed by automatic annotation (unreviewed entries).

Sub-pathway: dimethylallyl diphosphate from (2E)-4-hydroxy-3-methylbutenyl diphosphate
Step 1 of 1: 4-hydroxy-3-methylbut-2-enyl diphosphate reductase (EC 1.17.7.4). Genes: ispH (GRH90_00895, A0A845SFC4)
  dimethylallyl diphosphate + 2 oxidized [2Fe-2S]-[ferredoxin] + H2O = (2E)-4-hydroxy-3-methylbut-2-enyl diphosphate + 2 reduced [2Fe-2S]-[ferredoxin] + 2 H(+) [RHEA:24825]
  isopentenyl diphosphate + 2 oxidized [2Fe-2S]-[ferredoxin] + H2O = (2E)-4-hydroxy-3-methylbut-2-enyl diphosphate + 2 reduced [2Fe-2S]-[ferredoxin] + 2 H(+) [RHEA:24488]

Sub-pathway: dimethylallyl diphosphate from isopentenyl diphosphate
Step 1 of 1: isopentenyl-diphosphate Delta-isomerase (EC 5.3.3.2). Genes: idi (GRH90_08800, A0A845SIP9)
  isopentenyl diphosphate = dimethylallyl diphosphate [RHEA:23284]

Pathway: dimethylallyl diphosphate biosynthesis (isoprenoid biosynthesis) in Acerihabitans arboris.
